Organism: Oleiphilus messinensis ME102, genome GCF_002162375.1 (Gammaproteobacteria); 7 of 9 orthologous groups of one pathway present.

- UbiC, Chorismate lyase (COG3161; EC 4.1.3.40): OLMES_RS23560 (WP_087463500.1, 181 aa)
  chorismate = 4-hydroxybenzoate + pyruvate
- UbiA, 4-hydroxybenzoate polyprenyltransferase (COG0382; EC 2.5.1.39): OLMES_RS09560 (WP_198343283.1, 477 aa), OLMES_RS23565 (WP_087463501.1, 292 aa)
  an all-trans-polyprenyl diphosphate + 4-hydroxybenzoate = a 4-hydroxy-3-(all-trans-polyprenyl)benzoate + diphosphate
- UbiD, 3-polyprenyl-4-hydroxybenzoate decarboxylase catalytic subunit (COG0043; EC 4.1.1.98): OLMES_RS01780 (WP_087459668.1, 493 aa)
  a 4-hydroxy-3-(all-trans-polyprenyl)benzoate + H(+) = a 2-(all-trans-polyprenyl)phenol + CO2
- UbiX, 3-polyprenyl-4-hydroxybenzoate decarboxylase partner subunit (COG0163; EC 2.5.1.129): OLMES_RS20185 (WP_087462922.1, 208 aa)
  dimethylallyl phosphate + FMNH2 = prenylated FMNH2 + phosphate
- UbiH, 2-polyprenyl-6-methoxyphenol hydroxylase (COG0654; EC 1.14.13.240): OLMES_RS04875 (WP_087460220.1, 431 aa), OLMES_RS04880 (WP_087460221.1, 433 aa), OLMES_RS23625 (WP_087463510.1, 453 aa)
  a 2-(all-trans-polyprenyl)phenol + NADPH + O2 + H(+) = a 3-(all-trans-polyprenyl)benzene-1,2-diol + NADP(+) + H2O
- AarF, Probable protein kinase of UbiI (COG0661): OLMES_RS00015 (WP_087459348.1, 422 aa), OLMES_RS04915 (WP_087460226.1, 552 aa), OLMES_RS08625 (WP_087460891.1, 445 aa), OLMES_RS14780 (WP_232465115.1, 676 aa), OLMES_RS20370 (WP_087462956.1, 462 aa)
- UbiG, 2-polyprenyl-6-hydroxyphenol methylase (COG2227; EC 2.1.1.222): OLMES_RS01260 (WP_087459580.1, 205 aa), OLMES_RS07545 (WP_087460694.1, 196 aa), OLMES_RS07885 (WP_087460755.1, 226 aa), OLMES_RS08435 (WP_087464396.1, 351 aa), OLMES_RS09520 (WP_087461049.1, 407 aa), OLMES_RS12420 (WP_087461546.1, 213 aa), OLMES_RS14750 (WP_087461966.1, 267 aa), OLMES_RS15635 (WP_087462127.1, 243 aa), OLMES_RS19965 (WP_198343053.1, 213 aa), OLMES_RS27365 (WP_087464182.1, 248 aa)
  a 3-(all-trans-polyprenyl)benzene-1,2-diol + S-adenosyl-L-methionine = a 2-methoxy-6-(all-trans-polyprenyl)phenol + S-adenosyl-L-homocysteine + H(+)
Not found in this genome: COQ7 (COG2941), COQ4 (COG5031)

Pathway or system: Ubiquinone biosynthesis.
